NAD(+) biosynthesis in Heligmosomoides polygyrus

Class: Cofactor biosynthesis. Proteins placed by automatic annotation (unreviewed entries).

Sub-pathway: nicotinamide D-ribonucleotide from 5-phospho-alpha-D-ribose 1-diphosphate and nicotinamide
Step 1 of 1: nicotinamide phosphoribosyltransferase (EC 2.4.2.12). Genes: A0A183FH68
  beta-nicotinamide D-ribonucleotide + diphosphate = 5-phospho-alpha-D-ribose 1-diphosphate + nicotinamide + H(+) [RHEA:16149]

Sub-pathway: nicotinate D-ribonucleotide from nicotinate
Step 1 of 1: nicotinate phosphoribosyltransferase (EC 6.3.4.21). Genes: A0A183FAQ8, A0A183GIR1, A0A183GTP9
  5-phospho-alpha-D-ribose 1-diphosphate + nicotinate + ATP + H2O = nicotinate beta-D-ribonucleotide + ADP + phosphate + diphosphate [RHEA:36163]

Sub-pathway: deamido-NAD(+) from nicotinate D-ribonucleotide
Step 1 of 1: nicotinate-nucleotide adenylyltransferase (EC 2.7.7.18); nicotinamide-nucleotide adenylyltransferase (EC 2.7.7.1). Genes: A0A3P8ET96
  nicotinate beta-D-ribonucleotide + ATP + H(+) = deamido-NAD(+) + diphosphate [RHEA:22860]
  beta-nicotinamide D-ribonucleotide + ATP + H(+) = diphosphate + NAD(+) [RHEA:21360]

Sub-pathway: NAD(+) from deamido-NAD(+) (L-Gln route)
Step 1 of 1: NAD(+) synthase (glutamine-hydrolyzing) (EC 6.3.5.1). Genes: A0A183GC93
  deamido-NAD(+) + L-glutamine + ATP + H2O = L-glutamate + AMP + diphosphate + NAD(+) + H(+) [RHEA:24384]

Sub-pathway: quinolinate from L-kynurenine
Step 1 of 3: kynurenine 3-monooxygenase (EC 1.14.13.9). Genes: A0A183G3Y6
  L-kynurenine + NADPH + O2 + H(+) = 3-hydroxy-L-kynurenine + NADP(+) + H2O [RHEA:20545]
Step 2 of 3: kynureninase (EC 3.7.1.3). Genes: A0A3P8B8I3
  3-hydroxy-L-kynurenine + H2O = 3-hydroxyanthranilate + L-alanine + H(+) [RHEA:25143]
  L-kynurenine + H2O = anthranilate + L-alanine + H(+) [RHEA:16813]
